LPS O-antigen biosynthesis in Alteromonas genovensis

Class: Bacterial outer membrane biogenesis. Proteins placed by automatic annotation (unreviewed entries).

Member: dTDP-4-dehydrorhamnose reductase (EC 1.1.1.133). Genes: rfbD (GTQ48_12045, A0A6N9TGJ1)
  dTDP-beta-L-rhamnose + NADP(+) = dTDP-4-dehydro-beta-L-rhamnose + NADPH + H(+) [RHEA:21796]
Member: UDP-N-acetylglucosamine--undecaprenyl-phosphate N-acetylglucosaminephosphotransferase (EC 2.7.8.33). Genes: wecA (GTQ48_03470, A0A6N9TBS3)
  di-trans,octa-cis-undecaprenyl phosphate + UDP-N-acetyl-alpha-D-glucosamine = N-acetyl-alpha-D-glucosaminyl-di-trans,octa-cis-undecaprenyl diphosphate + UMP [RHEA:28090]
